Methylglyoxal degradation in Vibrio ichthyoenteri ATCC 700023

Class: Secondary metabolite metabolism. Proteins placed by automatic annotation (unreviewed entries).

Sub-pathway: (R)-lactate from methylglyoxal
Step 1 of 2: lactoylglutathione lyase (EC 4.4.1.5). Genes: VII00023_18224 (F9RX60), VII00023_21187 (F9RZH5)
  (R)-S-lactoylglutathione = methylglyoxal + glutathione [RHEA:19069]
Step 2 of 2: hydroxyacylglutathione hydrolase (EC 3.1.2.6). Genes: gloB (VII00023_02454, F9S0P4)
  an S-(2-hydroxyacyl)glutathione + H2O = a 2-hydroxy carboxylate + glutathione + H(+) [RHEA:21864]
